Myo-inositol degradation into D-glucuronate in Nannospalax galili

Class: Polyol metabolism. Proteins placed by automatic annotation (unreviewed entries).

Sub-pathway: D-glucuronate from myo-inositol
Step 1 of 1: inositol oxygenase (EC 1.13.99.1). Genes: Miox (A0A8C6RL50)
  myo-inositol + O2 = D-glucuronate + H2O + H(+) [RHEA:23696]
